Organism: Candidatus Desulforudis audaxviator MP104C. Proteins placed by automatic annotation (unreviewed entries).

Sub-pathway: (S)-tetrahydrodipicolinate from L-aspartate
Step 1 of 4: aspartate kinase (EC 2.7.2.4). Genes: Daud_1075 (B1I3M6)
  L-aspartate + ATP = 4-phospho-L-aspartate + ADP [RHEA:23776]
Step 2 of 4: aspartate-semialdehyde dehydrogenase (EC 1.2.1.11). Genes: asd (Daud_0945, B1I382)
  L-aspartate 4-semialdehyde + phosphate + NADP(+) = 4-phospho-L-aspartate + NADPH + H(+) [RHEA:24284]
Step 4 of 4: 4-hydroxy-tetrahydrodipicolinate reductase (EC 1.17.1.8). Genes: dapB (Daud_0942, B1I379)
  (S)-2,3,4,5-tetrahydrodipicolinate + NADP(+) + H2O = (2S,4S)-4-hydroxy-2,3,4,5-tetrahydrodipicolinate + NADPH + H(+) [RHEA:35331]
  (S)-2,3,4,5-tetrahydrodipicolinate + NAD(+) + H2O = (2S,4S)-4-hydroxy-2,3,4,5-tetrahydrodipicolinate + NADH + H(+) [RHEA:35323]

Sub-pathway: L-lysine from DL-2,6-diaminopimelate
Step 1 of 1: diaminopimelate decarboxylase (EC 4.1.1.20). Genes: lysA (Daud_1204, B1I3Y4)
  meso-2,6-diaminopimelate + H(+) = L-lysine + CO2 [RHEA:15101]

Pathway: L-lysine biosynthesis via DAP pathway (amino-acid biosynthesis) in Candidatus Desulforudis audaxviator MP104C.
